Glycerophospholipid metabolism in Polyangium fumosum

Class: Membrane lipid metabolism. Proteins placed by automatic annotation (unreviewed entries).

Member: glycerol-3-phosphate dehydrogenase [NAD(P)(+)] (EC 1.1.1.94); glycerol-3-phosphate dehydrogenase (NAD(+)) (EC 1.1.1.8). Genes: gpsA (E8A74_18385, A0A4U1JBM6)
  sn-glycerol 3-phosphate + NAD(+) = dihydroxyacetone phosphate + NADH + H(+) [RHEA:11092]
  sn-glycerol 3-phosphate + NADP(+) = dihydroxyacetone phosphate + NADPH + H(+) [RHEA:11096]
